# Biosynthesis of various plant secondary metabolites - Desulfoscipio sp. L
KEGG pathway desl00999
Organism: Desulfoscipio sp. L (Prokaryotes > Bacteria > Clostridia > Desulfoscipio)
Projected from a reference pathway through KEGG orthologs, so not all of it need apply to this organism.
Only part of this genome's gene assignments is listed here.
Class: Metabolism > Biosynthesis of other secondary metabolites

[Reactions]
L-Methionine => S-Adenosyl-L-methionine. Orthophosphate + Diphosphate + S-Adenosyl-L-methionine <=> ATP + L-Methionine + H2O (R00177, EC 2.5.1.6). Catalysed by S-adenosylmethionine synthetase: metK (ABDB91_18580).
